# RNA processing > RNA surveillance > exosome complex > associated co-factor activities > poly(A) RNA polymerase (TRF4)

Organism: Elaeis guineensis
Source: MapMan bin assignment (PLAZA 5.0)

Genes assigned to this bin (2):
- p5.00_sc00065_p0052
- p5.00_sc00254_p0037

Identifier: 16.4.1.2.5
Parent bin: RNA processing > RNA surveillance > exosome complex > associated co-factor activities
